One subsystem of EMBL GEMs Meiothermus ruber DSM 1279, a genome-scale metabolic model of Meiothermus ruber DSM 1279: 3 reactions and 2 genes.
The model file names no subsystems; reactions are grouped by the subsystem or pathway that their identifiers have in BiGG, VMH, KEGG or MetaCyc, so a group may be only a fragment of its pathway.

- FMN + H2O → Phosphate + Riboflavin in the cytosol. ACP1 FMN (EC 3.1.3.2), encoded by WP_013013384.1.
- GTP + 3 H2O → Formate + 2 H+ + Diphosphate + 2 5 Diamino 6 hydroxy 4 5 phosphoribosylamino pyrimidine in the cytosol. GTP cyclohydrolase II, encoded by WP_013013534.1.
- H+ + H2O + 2 5 Diamino 6 hydroxy 4 5 phosphoribosylamino pyrimidine → 5-Amino-6-(5'-phosphoribosylamino)uracil + Ammonium in the cytosol. Diaminohydroxyphosphoribosylaminopyrimidine deaminase, no gene assigned.

Subsystem: Riboflavin metabolism